Nucleotide Salvage Pathway in Domibacillus antri XD80
Subsystem of EMBL GEMs Domibacillus antri XD80, a genome-scale metabolic model of Domibacillus antri XD80. It holds 79 reactions and 42 genes.
The model file names no subsystems; reactions are grouped by the subsystem or pathway that their identifiers have in BiGG, VMH, KEGG or MetaCyc, so a group may be only a fragment of its pathway.

1. Adenylate kinase (ADK1), EC 2.7.4.3
   AMP + ATP ⇌ 2 ADP  (cytosol)
   Genes: WP_075397841.1

2. Adenylate cyclase (ADNCYC), EC 4.6.1.1
   ATP → CAMP + Diphosphate  (cytosol)

3. 3',5'-cyclic-nucleotide phosphodiesterase (PDE1), EC 3.1.4.53
   CAMP + H2O → AMP + H+  (cytosol)
   Genes: WP_083632431.1

4. ATP amine hydrolysis (spontaneous) (ATPHs), EC 3.5.4.18
   ATP + H+ + H2O → ITP + Ammonium  (cytosol)
   Genes: none (spontaneous)

5. Nucleoside-triphosphatase (ITP) (NTP10), EC 3.6.1.5
   H2O + ITP → H+ + IDP + Phosphate  (cytosol)
   Genes: WP_075398169.1

6. Nucleoside triphosphate pyrophosphorylase (itp) (NTPP9), EC 3.6.1.8
   H2O + ITP → H+ + IMP + Diphosphate  (cytosol)
   Genes: WP_075396688.1 or WP_075398233.1

7. Cytidine deaminase (CYTD), EC 3.5.4.5
   Cytidine + H+ + H2O → Ammonium + Uridine  (cytosol)
   Genes: WP_075397685.1

8. Pyrimidine-nucleoside phosphorylase (uracil) (PYNP2r), EC 2.4.2.3
   Phosphate + Uridine ⇌ Alpha-D-Ribose 1-phosphate + Uracil  (cytosol)
   Genes: WP_075397578.1

9. Purine-nucleoside phosphorylase (Adenosine) (PUNP1), EC 2.4.2.1
   Adenosine + Phosphate ⇌ Adenine + Alpha-D-Ribose 1-phosphate  (cytosol)
   Genes: WP_075397460.1 or WP_075397579.1

10. Adenine deaminase (ADD), EC 3.5.4.2
   Adenine + H+ + H2O → Hypoxanthine + Ammonium  (cytosol)
   Genes: WP_075399220.1 or WP_075399478.1

11. Hypoxanthine phosphoribosyltransferase (Hypoxanthine) (HXPRT), EC 2.4.2.8
   Hypoxanthine + 5-Phospho-alpha-D-ribose 1-diphosphate → IMP + Diphosphate  (cytosol)
   Genes: WP_075396677.1

12. Purine-nucleoside phosphorylase (Inosine) (PUNP5), EC 2.4.2.15
   Inosine + Phosphate ⇌ Hypoxanthine + Alpha-D-Ribose 1-phosphate  (cytosol)
   Genes: WP_075397460.1 or WP_075397579.1

13. Purine-nucleoside phosphorylase (Deoxyinosine) (PUNP6), EC 2.4.2.4
   Deoxyinosine + Phosphate ⇌ 2-Deoxy-D-ribose 1-phosphate + Hypoxanthine  (cytosol)
   Genes: WP_075397460.1 or WP_075397579.1

14. Deoxyuridine phosphorylase (DURIPP), EC 2.4.2.4
   Deoxyuridine + Phosphate ⇌ 2-Deoxy-D-ribose 1-phosphate + Uracil  (cytosol)
   Genes: WP_075397578.1

15. Purine-nucleoside phosphorylase (Deoxyadenosine) (PUNP2), EC 2.4.2.1
   Deoxyadenosine + Phosphate ⇌ 2-Deoxy-D-ribose 1-phosphate + Adenine  (cytosol)
   Genes: WP_075397460.1 or WP_075397579.1

16. Purine-nucleoside phosphorylase (Deoxyguanosine) (PUNP4), EC 2.4.2.4
   Deoxyguanosine + Phosphate ⇌ 2-Deoxy-D-ribose 1-phosphate + Guanine  (cytosol)
   Genes: WP_075397460.1 or WP_075397579.1

17. Thymidine phosphorylase (TMDPP), EC 2.4.2.4
   Phosphate + Thymidine ⇌ 2-Deoxy-D-ribose 1-phosphate + Thymine  (cytosol)
   Genes: WP_075397578.1

18. Guanine phosphoribosyltransferase (GUAPRT), EC 2.4.2.8
   Guanine + 5-Phospho-alpha-D-ribose 1-diphosphate → GMP + Diphosphate  (cytosol)
   Genes: WP_075396677.1 or WP_075397747.1

19. Guanylate kinase (GMP:ATP) (GK1), EC 2.7.4.8
   ATP + GMP ⇌ ADP + GDP  (cytosol)
   Genes: WP_075398226.1

20. Purine-nucleoside phosphorylase (Guanosine) (PUNP3), EC 2.4.2.15
   Guanosine + Phosphate ⇌ Guanine + Alpha-D-Ribose 1-phosphate  (cytosol)
   Genes: WP_075397460.1 or WP_075397579.1

21. Purine-nucleoside phosphorylase (Xanthosine) (PUNP7), EC 2.4.2.1
   Phosphate + Xanthosine ⇌ Alpha-D-Ribose 1-phosphate + Xanthine  (cytosol)
   Genes: WP_075397460.1 or WP_075397579.1

22. Xanthine phosphoribosyltransferase (XPPT), EC 2.4.2.8
   5-Phospho-alpha-D-ribose 1-diphosphate + Xanthine → Diphosphate + Xanthosine 5'-phosphate  (cytosol)
   Genes: WP_075399636.1

23. Adenine phosphoribosyltransferase (ADPT), EC 2.4.2.8
   Adenine + 5-Phospho-alpha-D-ribose 1-diphosphate → AMP + Diphosphate  (cytosol)
   Genes: WP_075397747.1

24. Uracil phosphoribosyltransferase (UPPRT), EC 2.4.2.9
   5-Phospho-alpha-D-ribose 1-diphosphate + Uracil → Diphosphate + UMP  (cytosol)
   Genes: WP_075396985.1 or WP_075398186.1

25. 5'-nucleotidase (UMP) (NTD2), EC 3.1.3.5
   H2O + UMP → Phosphate + Uridine  (cytosol)
   Genes: WP_075398905.1

26. Uridine kinase  ATPUridine (URIK1), EC 2.7.1.48
   ATP + Uridine → ADP + H+ + UMP  (cytosol)
   Genes: WP_075397724.1

27. UMP kinase (UMPK), EC 2.7.4.4
   ATP + UMP ⇌ ADP + UDP  (cytosol)
   Genes: WP_075397546.1 or WP_075398105.1

28. Uridine kinase (GTP:Uridine) (URIK2), EC 2.7.1.48
   GTP + Uridine → GDP + H+ + UMP  (cytosol)
   Genes: WP_075397724.1

29. ATP:cytidine 5'-phosphotransferase (CYTDK1), EC 2.7.1.48
   ATP + Cytidine → ADP + CMP + H+  (cytosol)
   Genes: WP_075397724.1

30. Cytidine kinase (GTP) (CYTDK2), EC 2.7.1.48
   Cytidine + GTP → CMP + GDP + H+  (cytosol)
   Genes: WP_075397724.1

31. Cytidylate kinase (CMP) (CYTK1), EC 2.7.4.25
   ATP + CMP ⇌ ADP + CDP  (cytosol)
   Genes: WP_075397546.1

32. Nucleoside-diphosphate kinase (ATP:CDP) (NDPK3), EC 2.7.4.6
   ATP + CDP ⇌ ADP + CTP  (cytosol)
   Genes: WP_075397532.1

33. Nucleoside-triphosphatase (CTP) (NTP5), EC 3.6.1.5
   CTP + H2O → CDP + H+ + Phosphate  (cytosol)
   Genes: WP_075398169.1

34. Ribonucleoside-diphosphate reductase (CDP) (RNDR3), EC 1.17.4.1
   CDP + Reduced thioredoxin → DCDP + H2O + Oxidized thioredoxin  (cytosol)
   Genes: WP_075397631.1 or WP_075398243.1

35. Cytidylate kinase (dCMP) (CYTK2), EC 2.7.4.25
   ATP + DCMP ⇌ ADP + DCDP  (cytosol)
   Genes: WP_075397546.1

36. Nucleoside-diphosphate kinase (ATP:dCDP) (NDPK7), EC 2.7.4.6
   ATP + DCDP ⇌ ADP + DCTP  (cytosol)
   Genes: WP_075397532.1

37. Nucleoside triphosphate pyrophosphorylase (dctp) (NTPP3), EC 3.6.1.65
   DCTP + H2O → DCMP + H+ + Diphosphate  (cytosol)
   Genes: WP_075396688.1 or WP_075396797.1 or WP_075397244.1

38. 5'-nucleotidase (dCMP) (NTD3), EC 3.1.3.89
   DCMP + H2O → Deoxycytidine + Phosphate  (cytosol)
   Genes: WP_075396821.1

39. Deoxycytidine deaminase (DCYTD), EC 3.5.4.5
   Deoxycytidine + H+ + H2O → Deoxyuridine + Ammonium  (cytosol)
   Genes: WP_075397685.1

40. Deoxyuridine kinase (ATP:Deoxyuridine) (DURIK1), EC 2.7.1.21
   ATP + Deoxyuridine → ADP + DUMP + H+  (cytosol)
   Genes: WP_075396999.1

41. 5'-nucleotidase (dUMP) (NTD1), EC 3.1.3.89
   DUMP + H2O → Deoxyuridine + Phosphate  (cytosol)
   Genes: WP_075396821.1 or WP_075398905.1

42. Thymidylate synthase (TMDS), EC 2.1.1.45
   DUMP + 5,10-Methylenetetrahydrofolate → 7,8-Dihydrofolate + DTMP  (cytosol)
   Genes: WP_075397474.1

43. DTMP kinase (DTMPK), EC 2.7.4.9
   ATP + DTMP ⇌ ADP + DTDP  (cytosol)
   Genes: WP_075399828.1

44. Nucleoside-diphosphate kinase (ATP:dTDP) (NDPK4), EC 2.7.4.6
   ATP + DTDP ⇌ ADP + DTTP  (cytosol)
   Genes: WP_075397532.1

45. Nucleoside triphosphate pyrophosphorylase (dttp) (NTPP7), EC 3.6.1.19
   DTTP + H2O → DTMP + H+ + Diphosphate  (cytosol)
   Genes: WP_075396688.1

46. 5'-nucleotidase (dTMP) (NTD5), EC 3.1.3.89
   DTMP + H2O → Phosphate + Thymidine  (cytosol)
   Genes: WP_075396821.1 or WP_075398905.1

47. Thymidine kinase (ATP:thymidine) (TMDK1), EC 2.7.1.21
   ATP + Thymidine → ADP + DTMP + H+  (cytosol)
   Genes: WP_075396999.1

48. Uridylate kinase (dUMP) (URIDK2r), EC 2.7.4.9
   ATP + DUMP ⇌ ADP + DUDP  (cytosol)
   Genes: WP_075397546.1 or WP_075398105.1 or WP_075399828.1

49. Nucleoside-diphosphate kinase (ATP:dUDP) (NDPK6), EC 2.7.4.6
   ATP + DUDP ⇌ ADP + DUTP  (cytosol)
   Genes: WP_075397532.1

50. Nucleoside triphosphate pyrophosphorylase (ctp) (NTPP4), EC 3.6.1.8
   CTP + H2O → CMP + H+ + Diphosphate  (cytosol)
   Genes: WP_075396688.1 or WP_075396797.1 or WP_075397244.1

51. Ribonucleoside triphosphate reductase  CTP (RNTR3), EC 1.17.4.2
   CTP + Reduced thioredoxin → DCTP + H2O + Oxidized thioredoxin  (cytosol)
   Genes: WP_075398664.1

52. Diguanylate cyclase (DGUNC)
   2 GTP → 2 Diphosphate + Cyclic diguanosine monophosphate  (cytosol)
   Genes: WP_075396728.1 or WP_075397322.1 or WP_075397380.1 or WP_075397482.1 or WP_075398284.1 or WP_075398610.1 or WP_083632343.1 or WP_083632358.1 or WP_083632474.1

53. GTP amine hydrolysis (spontaneous) (GTPHs)
   GTP + H+ + H2O → Ammonium + XTP  (cytosol)
   Genes: none (spontaneous)

54. Nucleoside triphosphate pyrophosphorylase (xtp) (NTPP11), EC 3.6.1.66
   H2O + XTP → H+ + Diphosphate + Xanthosine 5'-phosphate  (cytosol)
   Genes: WP_075398233.1

55. Linear diguanylate phosphodiesterase (LDGUNPD)
   H2O + 5-Phosphoguanylyl(3->5)guanosine → 2 GMP + H+  (cytosol)

56. Nucleoside-diphosphate kinase (ATP:GDP) (NDPK1), EC 2.7.4.6
   ATP + GDP ⇌ ADP + GTP  (cytosol)
   Genes: WP_075397532.1

57. Nucleoside-diphosphate kinase (ATP:UDP) (NDPK2), EC 2.7.4.6
   ATP + UDP ⇌ ADP + UTP  (cytosol)
   Genes: WP_075397532.1

58. Nucleoside triphosphate pyrophosphorylase (utp) (NTPP8), EC 3.6.1.8
   H2O + UTP → H+ + Diphosphate + UMP  (cytosol)
   Genes: WP_075396688.1

59. Ribonucleoside triphosphate reductase  UTP (RNTR4), EC 1.17.4.2
   Reduced thioredoxin + UTP → DUTP + H2O + Oxidized thioredoxin  (cytosol)
   Genes: WP_075398664.1

60. Nicotinate-nucleotide adenylyltransferase (NNATr), EC 2.7.7.18
   ATP + H+ + Nicotinate D-ribonucleotide ⇌ Deamino-NAD+ + Diphosphate  (cytosol)
   Genes: WP_075397714.1

61. Nucleoside-triphosphatase (GTP) (NTP3), EC 3.6.5.6
   GTP + H2O → GDP + H+ + Phosphate  (cytosol)
   Genes: WP_075398169.1

62. Nucleoside triphosphate pyrophosphorylase (gtp) (NTPP2), EC 3.6.1.8
   GTP + H2O → GMP + H+ + Diphosphate  (cytosol)
   Genes: WP_075396688.1

63. Nucleoside triphosphate pyrophosphorylase (atp) (NTPP6), EC 3.6.1.8
   ATP + H2O → AMP + H+ + Diphosphate  (cytosol)
   Genes: WP_075396688.1

64. Ribonucleoside-diphosphate reductase (ADP) (RNDR1), EC 1.17.4.1
   ADP + Reduced thioredoxin → DADP + H2O + Oxidized thioredoxin  (cytosol)
   Genes: WP_075397631.1 or WP_075398243.1

65. Deoxyadenylate kinase (DADK), EC 2.7.4.3
   ATP + DAMP ⇌ ADP + DADP  (cytosol)
   Genes: WP_075397841.1 or WP_083632296.1

66. Nucleoside-diphosphate kinase (ATP:dADP) (NDPK8), EC 2.7.4.6
   ATP + DADP ⇌ ADP + DATP  (cytosol)
   Genes: WP_075397532.1

67. DATP amine hydrolysis (spontaneous) (DATPHs)
   DATP + H+ + H2O → DITP + Ammonium  (cytosol)
   Genes: none (spontaneous)

68. Nucleoside triphosphate pyrophosphorylase (ditp) (NTPP10), EC 3.6.1.66
   DITP + H2O → DIMP + H+ + Diphosphate  (cytosol)
   Genes: WP_075396688.1 or WP_075398233.1

69. 5'-nucleotidase (dIMP) (NTD12)
   DIMP + H2O → Deoxyinosine + Phosphate  (cytosol)
   Genes: WP_075396821.1

70. Nucleoside triphosphate pyrophosphorylase (datp) (NTPP5), EC 3.6.1.19
   DATP + H2O → DAMP + H+ + Diphosphate  (cytosol)
   Genes: WP_075396688.1

71. 5'-nucleotidase (dAMP) (NTD6), EC 3.1.3.89
   DAMP + H2O → Deoxyadenosine + Phosphate  (cytosol)
   Genes: WP_075396821.1

72. Ribonucleoside-diphosphate reductase (GDP) (RNDR2), EC 1.17.4.1
   GDP + Reduced thioredoxin → DGDP + H2O + Oxidized thioredoxin  (cytosol)
   Genes: WP_075397631.1 or WP_075398243.1

73. Deoxyguanylate kinase (dGMP:ATP) (DGK1), EC 2.7.4.8
   ATP + DGMP ⇌ ADP + DGDP  (cytosol)
   Genes: WP_075398226.1

74. Nucleoside-diphosphate kinase (ATP:dGDP) (NDPK5), EC 2.7.4.6
   ATP + DGDP ⇌ ADP + DGTP  (cytosol)
   Genes: WP_075397532.1

75. Nucleoside triphosphate pyrophosphorylase (dgtp) (NTPP1), EC 3.6.1.19
   DGTP + H2O → DGMP + H+ + Diphosphate  (cytosol)
   Genes: WP_075396688.1

76. 5'-nucleotidase (dGMP) (NTD8), EC 3.1.3.89
   DGMP + H2O → Deoxyguanosine + Phosphate  (cytosol)
   Genes: WP_075396821.1

77. Ribonucleoside-diphosphate reductase (UDP) (RNDR4), EC 1.17.4.1
   Reduced thioredoxin + UDP → DUDP + H2O + Oxidized thioredoxin  (cytosol)
   Genes: WP_075397631.1 or WP_075398243.1

78. Ribonucleoside triphosphate reductase  ATP (RNTR1), EC 1.17.4.2
   ATP + Reduced thioredoxin → DATP + H2O + Oxidized thioredoxin  (cytosol)
   Genes: WP_075398664.1

79. Ribonucleoside triphosphate reductase  GTP (RNTR2), EC 1.17.4.2
   GTP + Reduced thioredoxin → DGTP + H2O + Oxidized thioredoxin  (cytosol)
   Genes: WP_075398664.1

Genes: WP_075399220.1, WP_075399478.1, WP_075397841.1, WP_075397747.1, WP_075397685.1, WP_075397724.1, WP_075397546.1, WP_083632296.1, WP_075398226.1, WP_075396728.1, WP_075397322.1, WP_075397380.1, WP_075397482.1, WP_075398284.1, WP_075398610.1, WP_083632343.1, WP_083632358.1, WP_083632474.1, WP_075399828.1, WP_075396999.1, WP_075397578.1, WP_075396677.1, WP_075397532.1, WP_075397714.1, WP_075396821.1, WP_075398905.1, WP_075398169.1, WP_075396688.1, WP_075398233.1, WP_075396797.1, WP_075397244.1, WP_083632431.1, WP_075397460.1, WP_075397579.1, WP_075397631.1, WP_075398243.1, WP_075398664.1, WP_075397474.1, WP_075398105.1, WP_075396985.1, WP_075398186.1, WP_075399636.1